Organism: Lotus japonicus
Source: MapMan bin assignment (PLAZA 5.0)

Genes assigned to this bin (3):
- Lj2g0012532
- Lj3g0027683
- Lj6g0022000

MapMan bin: Protein translocation > nucleus > nucleocytoplasmic transport > nuclear pore complex (NPC) > outer ring > scaffold nucleoporin (RAE1)
Identifier: 23.5.1.1.1.9
Parent bin: Protein translocation > nucleus > nucleocytoplasmic transport > nuclear pore complex (NPC) > outer ring
